Selenocysteinyl-tRNA(Sec) biosynthesis in Arthrobacter terricola

Class: Aminoacyl-tRNA biosynthesis. Proteins placed by automatic annotation (unreviewed entries).

Sub-pathway: L-seryl-tRNA(Sec) from L-serine and tRNA(Sec)
Step 1 of 1: serine--tRNA ligase (EC 6.1.1.11). Genes: serS (E1809_08745, A0A4R5KP06)
  tRNA(Sec) + L-serine + ATP = L-seryl-tRNA(Sec) + AMP + diphosphate + H(+) [RHEA:42580]
  tRNA(Ser) + L-serine + ATP = L-seryl-tRNA(Ser) + AMP + diphosphate + H(+) [RHEA:12292]

Sub-pathway: selenocysteinyl-tRNA(Sec) from L-seryl-tRNA(Sec) (bacterial route)
Step 1 of 1: L-seryl-tRNA(Sec) selenium transferase (EC 2.9.1.1). Genes: selA (E1809_25215, A0A4R5K5M2)
  L-seryl-tRNA(Sec) + selenophosphate + H(+) = L-selenocysteinyl-tRNA(Sec) + phosphate [RHEA:22728]
